MapMan bin: Cellular respiration > oxidative phosphorylation > NADH dehydrogenase complex > non-core modules > alpha subcomplex > component NDUFA13
Species: Pisum sativum
Database: MapMan bin assignment (PLAZA 5.0)
Identifier: 2.4.1.4.1.10
Parent bin: Cellular respiration > oxidative phosphorylation > NADH dehydrogenase complex > non-core modules > alpha subcomplex

Genes assigned to this bin (1):
- Psat6g109720
